EMBL GEMs Brochothrix campestris FSL F6 1037: Glutamate metabolism
Organism: Brochothrix campestris FSL F6 1037
3 reactions and 3 genes.
The model file names no subsystems; reactions are grouped by the subsystem or pathway that their identifiers have in BiGG, VMH, KEGG or MetaCyc, so a group may be only a fragment of its pathway.

1. Glutamine synthetase, EC 6.3.1.2
   ATP + L-Glutamate + Ammonium → ADP + L-Glutamine + H+ + Phosphate  (cytosol)
   Genes: WP_035312752.1

2. Glutaminase, EC 6.3.5.5
   L-Glutamine + H2O → L-Glutamate + Ammonium  (cytosol)
   Genes: WP_035314784.1

3. Glutamate dehydrogenase (NADP), EC 1.4.1.4
   L-Glutamate + H2O + NADP+ ⇌ 2-Oxoglutarate + H+ + NADPH + Ammonium  (cytosol)
   Genes: WP_051456862.1

Genes: WP_035312752.1, WP_051456862.1, WP_035314784.1